# Aminoacyl-tRNA biosynthesis - Xenorhabdus griffiniae
KEGG pathway xgr00970
Organism: Xenorhabdus griffiniae (Prokaryotes > Bacteria > Enterobacteria > Xenorhabdus)
Derived from the reference map by orthology, which does not show that the pathway is active here.
Only part of this genome's gene assignments is listed here.
Class: Genetic Information Processing > Translation

## Reactions
L-Tyrosine => L-Tyrosyl-tRNA(Tyr). ATP + L-Tyrosine + tRNA(Tyr) <=> AMP + Diphosphate + L-Tyrosyl-tRNA(Tyr) (R02918, EC 6.1.1.1). Catalysed by tyrosyl-tRNA synthetase: tyrS (QL128_09465).
L-Alanine => L-Alanyl-tRNA. ATP + L-Alanine + tRNA(Ala) <=> AMP + Diphosphate + L-Alanyl-tRNA (R03038, EC 6.1.1.7). Catalysed by alanyl-tRNA synthetase: alaS (QL128_14315).
L-Arginine => L-Arginyl-tRNA(Arg). ATP + L-Arginine + tRNA(Arg) <=> AMP + Diphosphate + L-Arginyl-tRNA(Arg) (R03646, EC 6.1.1.19). Catalysed by arginyl-tRNA synthetase: argS (QL128_10875).
L-Asparagine => L-Asparaginyl-tRNA(Asn). ATP + L-Asparagine + tRNA(Asn) <=> AMP + Diphosphate + L-Asparaginyl-tRNA(Asn) (R03648, EC 6.1.1.22). Catalysed by asparaginyl-tRNA synthetase: asnS (QL128_12545).
L-Cysteine => L-Cysteinyl-tRNA(Cys). ATP + L-Cysteine + tRNA(Cys) <=> AMP + Diphosphate + L-Cysteinyl-tRNA(Cys) (R03650, EC 6.1.1.16). Catalysed by cysteinyl-tRNA synthetase: cysS (QL128_16415).
L-Glutamine => Glutaminyl-tRNA. ATP + L-Glutamine + tRNA(Gln) <=> AMP + Diphosphate + Glutaminyl-tRNA (R03652, EC 6.1.1.18). Catalysed by glutaminyl-tRNA synthetase: glnS (QL128_13560).
Glycine => Glycyl-tRNA(Gly). ATP + Glycine + tRNA(Gly) <=> AMP + Diphosphate + Glycyl-tRNA(Gly) (R03654, EC 6.1.1.14). Catalysed by glycyl-tRNA synthetase alpha chain: glyQ (QL128_01035); glycyl-tRNA synthetase beta chain: glyS (QL128_01040).
L-Histidine => L-Histidyl-tRNA(His). ATP + L-Histidine + tRNA(His) <=> AMP + Diphosphate + L-Histidyl-tRNA(His) (R03655, EC 6.1.1.21). Catalysed by histidyl-tRNA synthetase: hisS (QL128_06510).
L-Isoleucine => L-Isoleucyl-tRNA(Ile). ATP + L-Isoleucine + tRNA(Ile) <=> AMP + Diphosphate + L-Isoleucyl-tRNA(Ile) (R03656, EC 6.1.1.5). Catalysed by isoleucyl-tRNA synthetase: ileS (QL128_17510).
L-Leucine => L-Leucyl-tRNA. ATP + L-Leucine + tRNA(Leu) <=> AMP + Diphosphate + L-Leucyl-tRNA (R03657, EC 6.1.1.4). Catalysed by leucyl-tRNA synthetase: leuS (QL128_14015).
L-Lysine => L-Lysyl-tRNA. ATP + L-Lysine + tRNA(Lys) <=> AMP + Diphosphate + L-Lysyl-tRNA (R03658, EC 6.1.1.6). Catalysed by lysyl-tRNA synthetase, class II: lysS (QL128_04770).
L-Methionine => L-Methionyl-tRNA. ATP + L-Methionine + tRNA(Met) <=> AMP + Diphosphate + L-Methionyl-tRNA (R03659, EC 6.1.1.10). Catalysed by methionyl-tRNA synthetase: metG (QL128_12940).
L-Methionyl-tRNA + 10-Formyltetrahydrofolate <=> Tetrahydrofolate + N-Formylmethionyl-tRNA (R03940, EC 2.1.2.9). Catalysed by methionyl-tRNA formyltransferase: fmt (QL128_19870).
L-Phenylalanine => L-Phenylalanyl-tRNA(Phe). ATP + L-Phenylalanine + tRNA(Phe) <=> AMP + Diphosphate + L-Phenylalanyl-tRNA(Phe) (R03660, EC 6.1.1.20). Catalysed by phenylalanyl-tRNA synthetase alpha chain: pheS (QL128_09225); phenylalanyl-tRNA synthetase beta chain: pheT (QL128_09230).
L-Proline => L-Prolyl-tRNA(Pro). ATP + L-Proline + tRNA(Pro) <=> AMP + Diphosphate + L-Prolyl-tRNA(Pro) (R03661, EC 6.1.1.15). Catalysed by prolyl-tRNA synthetase: proS (QL128_03285).
L-Serine => L-Seryl-tRNA(Ser). ATP + L-Serine + tRNA(Ser) <=> AMP + Diphosphate + L-Seryl-tRNA(Ser) (R03662, EC 6.1.1.11). Catalysed by seryl-tRNA synthetase: serS (QL128_12700).
L-Threonine => L-Threonyl-tRNA(Thr). ATP + L-Threonine + tRNA(Thr) <=> AMP + Diphosphate + L-Threonyl-tRNA(Thr) (R03663, EC 6.1.1.3). Catalysed by threonyl-tRNA synthetase: thrS (QL128_09205).
L-Tryptophan => L-Tryptophanyl-tRNA(Trp). ATP + L-Tryptophan + tRNA(Trp) <=> AMP + Diphosphate + L-Tryptophanyl-tRNA(Trp) (R03664, EC 6.1.1.2). Catalysed by tryptophanyl-tRNA synthetase: trpS (QL128_00240).
L-Valine => L-Valyl-tRNA(Val). ATP + L-Valine + tRNA(Val) <=> AMP + Diphosphate + L-Valyl-tRNA(Val) (R03665, EC 6.1.1.9). Catalysed by valyl-tRNA synthetase: QL128_18265.
L-Aspartate => L-Aspartyl-tRNA(Asp). tRNA(Asp) + L-Aspartate + ATP <=> L-Aspartyl-tRNA(Asp) + Diphosphate + AMP (R05577, EC 6.1.1.12). Catalysed by aspartyl-tRNA synthetase: aspS (QL128_10825).
L-Glutamate => L-Glutamyl-tRNA(Glu). tRNA(Glu) + L-Glutamate + ATP <=> L-Glutamyl-tRNA(Glu) + Diphosphate + AMP (R05578, EC 6.1.1.17). Catalysed by glutamyl-tRNA synthetase: gltX (QL128_06675).
L-Serine => L-Seryl-tRNA(Sec). ATP + L-Serine + tRNA(Sec) <=> AMP + Diphosphate + L-Seryl-tRNA(Sec) (R08218, EC 6.1.1.11). Catalysed by seryl-tRNA synthetase: serS.
L-Seryl-tRNA(Sec) => L-Selenocysteinyl-tRNA(Sec). L-Seryl-tRNA(Sec) + Selenophosphoric acid <=> L-Selenocysteinyl-tRNA(Sec) + Orthophosphate (R08219, EC 2.9.1.1). Catalysed by L-seryl-tRNA(Ser) seleniumtransferase: selA (QL128_20835).

## Other genes on the map
QL128_14300: tRNA-Arg [K14219]
QL128_16395: tRNA-Arg [K14219]
QL128_11910: tRNA-Asn [K14220]
QL128_11925: tRNA-Asn [K14220]
QL128_15860: tRNA-Asp [K14221]
QL128_13595: tRNA-Gln [K14223]
QL128_20105: tRNA-Glu [K14224]
QL128_01860: tRNA-Ile [K14227]
QL128_03325: tRNA-Ile [K14227]
QL128_09780: tRNA-Tyr [K14236]
QL128_20060: tRNA-Tyr [K14236]
QL128_00440: tRNA-Sec [K14238]
